A KEGG organism pathway
Organism: Methylobacter arcticus (Prokaryotes > Bacteria > other Gammaproteobacteria > Methylobacter)
Derived from the reference map by orthology, which does not show that the pathway is active here.
Only part of this genome's gene assignments is listed here.

Reactions:
  Phenylpyruvate <=> L-Phenylalanine. L-Phenylalanine + 2-Oxoglutarate <=> Phenylpyruvate + L-Glutamate (R00694, EC 2.6.1.9). Catalysed by histidinol-phosphate aminotransferase: hisC (ABXJ76_03620), hisC (ABXJ76_10010).

The pathway described above: Phenylalanine metabolism - Methylobacter arcticus
KEGG pathway maac00360
Class: Metabolism > Amino acid metabolism
